Root elongation

Organism: Rosa chinensis
Source: Plant Reactome R-RCH-9675508

Inferred computationally, by protein orthology, from the curated rice pathway; names of forms and residue numbers follow that pathway's proteins.

Parent pathway: Root structure development

Steps (the source gives no order):

(1) Expression of ARF1
Outputs: Homologues of ARF1
Location: nucleoplasm
Where:
  Homologues of ARF1 = any of LOC112178859, LOC112182038

(2) Expression of MKK4
Outputs: Homologues of MKK4
Location: nucleoplasm
Where:
  Homologues of MKK4 = any of LOC112187179, LOC112189195, LOC112189565

(3) Expression of MKK5
Outputs: Homologues of MKK5
Location: mitochondrial matrix
Where:
  Homologues of MKK5 = any of LOC112187179, LOC112189195, LOC112189565

(4) Expression of MPK3
Outputs: LOC112164963
Location: nucleoplasm

(5) Expression of MPK6
Outputs: LOC112185569
Location: nucleoplasm
Activated by: IAA
Where:
  IAA = indole-3-acetic acid

Genes (7): LOC112164963, LOC112178859, LOC112182038, LOC112185569, LOC112187179, LOC112189195, LOC112189565